MapMan bin: DNA damage response > nonhomologous end-joining (NHEJ) repair > LIG4-XRCC4 ligase complex > component XRCC4
Species: Lotus japonicus
Database: MapMan bin assignment (MapMan store resource 543)
Identifier: 14.4.3.2
Parent bin: DNA damage response > nonhomologous end-joining (NHEJ) repair > LIG4-XRCC4 ligase complex

Genes assigned to this bin (1):
- lotjagi5g1v0187000
